Cobalamin transport and metabolism - Gibbsiella quercinecans
KEGG pathway gqu04980
Organism: Gibbsiella quercinecans (Prokaryotes > Bacteria > Enterobacteria > Gibbsiella)
Genes are placed on KEGG's reference pathway by orthology. The organism may not use every step.
Class: Organismal Systems > Digestive system

Genes
* metH (AWC35_13440): methionine synthase [K00548; EC 2.1.1.13]
